L-threonine degradation via oxydo-reductase pathway in Streptomyces pactum

Class: Amino-acid degradation. Proteins placed by automatic annotation (unreviewed entries).

Sub-pathway: glycine from L-threonine
Step 1 of 2: L-threonine 3-dehydrogenase (EC 1.1.1.103). Genes: tdh (B1H29_05290, A0A1S6J3V4)
  L-threonine + NAD(+) = (2S)-2-amino-3-oxobutanoate + NADH + H(+) [RHEA:13161]
Step 2 of 2: glycine C-acetyltransferase (EC 2.3.1.29). Genes: kbl (B1H29_05285, A0A1S6J3V2)
  glycine + acetyl-CoA = (2S)-2-amino-3-oxobutanoate + CoA [RHEA:20736]
